L-phenylalanine biosynthesis in Shimia litoralis

Class: Amino-acid biosynthesis. Proteins placed by automatic annotation (unreviewed entries).

Sub-pathway: phenylpyruvate from prephenate
Step 1 of 1: prephenate dehydratase (EC 4.2.1.51). Genes: FAP39_02605 (A0A4U7N835)
  prephenate + H(+) = 3-phenylpyruvate + CO2 + H2O [RHEA:21648]
